Organism: Exophiala dermatitidis NIH/UT8656. Proteins placed by automatic annotation (unreviewed entries).

Sub-pathway: L-histidine from 5-phospho-alpha-D-ribose 1-diphosphate
Step 1 of 9: ATP phosphoribosyltransferase (EC 2.4.2.17). Genes: HMPREF1120_00395 (H6BN55)
  1-(5-phospho-beta-D-ribosyl)-ATP + diphosphate = 5-phospho-alpha-D-ribose 1-diphosphate + ATP [RHEA:18473]
Step 3 of 9: phosphoribosyl-AMP cyclohydrolase (EC 3.5.4.19); phosphoribosyl-ATP diphosphatase (EC 3.6.1.31); histidinol dehydrogenase (EC 1.1.1.23). Genes: HMPREF1120_04918 (H6BYZ1)
  1-(5-phospho-beta-D-ribosyl)-5'-AMP + H2O = 1-(5-phospho-beta-D-ribosyl)-5-[(5-phospho-beta-D-ribosylamino)methylideneamino]imidazole-4-carboxamide [RHEA:20049]
  1-(5-phospho-beta-D-ribosyl)-ATP + H2O = 1-(5-phospho-beta-D-ribosyl)-5'-AMP + diphosphate + H(+) [RHEA:22828]
  L-histidinol + 2 NAD(+) + H2O = L-histidine + 2 NADH + 3 H(+) [RHEA:20641]
Step 4 of 9: 1-(5-phosphoribosyl)-5-[(5-phosphoribosylamino)methylideneamino]imidazole-4-carboxamide isomerase (EC 5.3.1.16). Genes: HMPREF1120_04706 (H6BY09)
  1-(5-phospho-beta-D-ribosyl)-5-[(5-phospho-beta-D-ribosylamino)methylideneamino]imidazole-4-carboxamide = 5-[(5-phospho-1-deoxy-D-ribulos-1-ylimino)methylamino]-1-(5-phospho-beta-D-ribosyl)imidazole-4-carboxamide [RHEA:15469]
Step 5 of 9: imidazole glycerol-phosphate synthase (EC 4.3.2.10); glutaminase (EC 3.5.1.2). Genes: HMPREF1120_06265 (H6C3N8)
  5-[(5-phospho-1-deoxy-D-ribulos-1-ylimino)methylamino]-1-(5-phospho-beta-D-ribosyl)imidazole-4-carboxamide + L-glutamine = D-erythro-1-(imidazol-4-yl)glycerol 3-phosphate + 5-amino-1-(5-phospho-beta-D-ribosyl)imidazole-4-carboxamide + L-glutamate + H(+) [RHEA:24793]
  L-glutamine + H2O = L-glutamate + NH4(+) [RHEA:15889]
Step 6 of 9: imidazoleglycerol-phosphate dehydratase (EC 4.2.1.19). Genes: HMPREF1120_04725 (H6BY82)
  D-erythro-1-(imidazol-4-yl)glycerol 3-phosphate = 3-(imidazol-4-yl)-2-oxopropyl phosphate + H2O [RHEA:11040]
Step 8 of 9: histidinol-phosphatase (EC 3.1.3.15). Genes: HMPREF1120_06991 (H6C5E4)
  L-histidinol phosphate + H2O = L-histidinol + phosphate [RHEA:14465]

Pathway: L-histidine biosynthesis (amino-acid biosynthesis) in Exophiala dermatitidis NIH/UT8656.
